UDP-alpha-D-glucuronate biosynthesis in Pseudonocardia bannensis

Class: Nucleotide-sugar biosynthesis. Proteins placed by automatic annotation (unreviewed entries).

Sub-pathway: UDP-alpha-D-glucuronate from UDP-alpha-D-glucose
Step 1 of 1: UDP-glucose 6-dehydrogenase (EC 1.1.1.22). Genes: HF519_05875 (A0A848DEP8), HF519_06015 (A0A848DF03)
  UDP-alpha-D-glucose + 2 NAD(+) + H2O = UDP-alpha-D-glucuronate + 2 NADH + 3 H(+) [RHEA:23596]
